GMP biosynthesis in Bathycoccus prasinos

Class: Purine metabolism. Proteins placed by automatic annotation (unreviewed entries).

Sub-pathway: GMP from XMP (L-Gln route)
Step 1 of 1: GMP synthase (glutamine-hydrolyzing) (EC 6.3.5.2). Genes: Bathy16g00930 (K8FD62)
  XMP + L-glutamine + ATP + H2O = GMP + L-glutamate + AMP + diphosphate + 2 H(+) [RHEA:11680]
